# Pyruvate Decarboxylation to Acetyl-CoA (PW316004)

Organism: Halococcus morrhuae DSM 1307
Category: Metabolic
Propagated by homology from PW002083

## Description
The multi-enzyme complex catalyze three reactions that constitute a cycle, which is an essential source of acetyl-CoA. Pyruvate dehydrogenase E1 and dihydrolipoyllysine-residue acetyltransferase catalyzes pyruvic acid to acetyl-CoA and CO2. Acetyl-CoA is required for the TCA cycle. Lipoamide dehydrogenase reduces NAD+ to NADH.

## Compounds and other labels in the diagram
a [pyruvate dehydrogenase E2 protein] N6-dihydrolipoyl-L-lysine; a [pyruvate dehydrogenase E2 protein] N6-lipoyl-L-lysine; a [pyruvate dehydrogenase E2 protein] N6-S-acetyldihydrolipoyl-L-lysine; Acetyl-CoA; Carbon dioxide; Coenzyme A; Hydrogen Ion; NAD; NADH; Pyruvic acid

## Reactions among these elements
1. Pyruvic acid + a [pyruvate dehydrogenase E2 protein] N6-lipoyl-L-lysine + Hydrogen Ion => a [pyruvate dehydrogenase E2 protein] N6-S-acetyldihydrolipoyl-L-lysine + Carbon dioxide; catalysed by pyruvate dehydrogenase
2. NAD + Coenzyme A + Pyruvic acid => Acetyl-CoA + Carbon dioxide + NADH